EMBL GEMs Perlucidibaca piscinae DSM 21586: Threonine and Lysine Metabolism
Organism: Perlucidibaca piscinae DSM 21586
10 reactions and 11 genes.
The model file names no subsystems; reactions are grouped by the subsystem or pathway that their identifiers have in BiGG, VMH, KEGG or MetaCyc, so a group may be only a fragment of its pathway.

reaction | equation | compartment | EC | gene rule | PMID
ASAD: Aspartate-semialdehyde dehydrogenase | L-Aspartate 4-semialdehyde + NADP+ + Phosphate <-> 4-Phospho-L-aspartate + H+ + NADPH | cytosol | 1.2.1.11 | WP_022956112.1 or WP_022956113.1 | -
ASPK: Aspartate kinase | L-Aspartate + ATP <-> 4-Phospho-L-aspartate + ADP | cytosol | 2.7.2.4 | WP_022956730.1 | -
DHDPS: Dihydrodipicolinate synthase | L-Aspartate 4-semialdehyde + Pyruvate -> 2,3-Dihydrodipicolinate + H+ + 2 H2O | cytosol | - | WP_022955609.1 | -
DHDPRy: Dihydrodipicolinate reductase (NADPH) | 2,3-Dihydrodipicolinate + H+ + NADPH -> NADP+ + 2,3,4,5-Tetrahydrodipicolinate | cytosol | 1.3.1.26 | WP_022955509.1 | -
THDPS: Tetrahydrodipicolinate succinylase | H2O + Succinyl-CoA + 2,3,4,5-Tetrahydrodipicolinate -> CoA + N-Succinyl-2-L-amino-6-oxoheptanedioate | cytosol | 2.3.1.117 | WP_022956511.1 | -
SDPTA: Succinyldiaminopimelate transaminase | 2-Oxoglutarate + N-Succinyl-LL-2,6-diaminoheptanedioate <-> L-Glutamate + N-Succinyl-2-L-amino-6-oxoheptanedioate | cytosol | 2.6.1.17 | WP_022956512.1 | -
SDPDS: Succinyl-diaminopimelate desuccinylase | H2O + N-Succinyl-LL-2,6-diaminoheptanedioate -> LL-2,6-Diaminoheptanedioate + Succinate | cytosol | 3.5.1.18 | WP_022956740.1 | -
DAPE: Diaminopimelate epimerase | LL-2,6-Diaminoheptanedioate <-> Meso-2,6-Diaminoheptanedioate | cytosol | 5.1.1.7 | WP_022955062.1 | -
DAPDC: Diaminopimelate decarboxylase | Meso-2,6-Diaminoheptanedioate + H+ -> CO2 + L-Lysine | cytosol | 4.1.1.20 | WP_022955061.1 | -
THRS: Threonine synthase | H2O + O-Phospho-L-homoserine -> Phosphate + L-Threonine | cytosol | 4.2.3.1 | WP_022956775.1 | -